One subsystem of 2016505.3 (emmamglass/ProbioticsAndWomensHealth), a genome-scale metabolic model of Parenemella sanctibonifatiensis: 6 reactions and 16 genes.
The model file names no subsystems; reactions are grouped by the subsystem or pathway that their identifiers have in BiGG, VMH, KEGG or MetaCyc, so a group may be only a fragment of its pathway.
Identifiers like sth:STH1938 are KEGG genes, often of other species, which seem to stand in for this genome's matching genes.

reaction | equation | compartment | EC | gene rule | PMID
N-Acylsphingosine amidohydrolase | Ceramide + H2O <=> Sphingoid + Fatty acid | cytosol | 3.5.1.23 | sth:STH1938 or plh:VT85_13300 or pls:VT03_27210 or nfr:ERS450000_03561 | -
Sulfatide sulfohydrolase | Sulfatide + H2O <=> Sulfate + Cerebroside + H+ | cytosol | 3.1.6.1, 3.1.6.8 | mik:FOE78_09710 or bvo:Pan97_13920 or plw:D5F53_27840 or vir:X953_15095 or hrr:HZS55_14625 | -
Digalactosylceramide galactohydrolase | Digalactosylceramide + H2O <=> beta D-Galactose + Cerebroside | cytosol | 3.2.1.22 | arn:CGK93_02310 or oek:FFI11_001295 | -
Acylneuraminyl hydrolase | Cerebroside + 5-acetamido-3,5-dideoxy-D-glycero-beta-D-galacto-non-2-ulopyranosonate <=> GM4 + H2O | cytosol | 3.2.1.18 | actw:F7P10_11090 | -
R06099 | LacCer + H2O <=> alpha-D-Galactose + Glucocerebroside | cytosol | 3.2.1.23 | pms:KNP414_06207 or ttj:TTHB032 or srw:TUE45_06777 | -
UDPglucose:N-acylsphingosine D-glucosyltransferase | UDP-glucose + Ceramide <=> Glucocerebroside + UDP | cytosol | 2.4.1.80 | pgp:CUJ91_32280 | -

Genes: sth:STH1938, plh:VT85_13300, pls:VT03_27210, nfr:ERS450000_03561, mik:FOE78_09710, bvo:Pan97_13920, plw:D5F53_27840, vir:X953_15095, hrr:HZS55_14625, pms:KNP414_06207, ttj:TTHB032, srw:TUE45_06777, arn:CGK93_02310, oek:FFI11_001295, actw:F7P10_11090, pgp:CUJ91_32280

Subsystem: Sphingolipid metabolism